Aromatic Compound degradation in Kangiella geojedonensis YCS 5
Subsystem of EMBL GEMs Kangiella geojedonensis YCS 5, a genome-scale metabolic model of Kangiella geojedonensis YCS 5. It holds 4 reactions and 1 gene.
The model file names no subsystems; reactions are grouped by the subsystem or pathway that their identifiers have in BiGG, VMH, KEGG or MetaCyc, so a group may be only a fragment of its pathway.

reaction | equation | compartment | EC | gene rule | PMID
BCOALIG: Benzoate CoA ligase | ATP + CoA + 4 H+ + Benzoate -> AMP + Diphosphate + Benzoyl-CoA | cytosol | 6.2.1.25 | WP_046560982.1 | -
BSCT: Benzoylsuccinyl-CoA thiolase | CoA + 4 H+ + O-Succinylbenzoyl-CoA <-> Succinyl-CoA + Benzoyl-CoA | cytosol | - | - | -
SUCBZT2: Succinyl:4-hydroxybenzoate CoA transferase | 4-Hydroxybenzoate + Succinyl-CoA <-> Succinate + 4 hydroxybenoyl CoA | cytosol | - | - | -
BCOALIG2: 4-hydroxybenzoate--coenzyme A ligase | 4-Hydroxybenzoate + ATP + CoA -> AMP + Diphosphate + 4 hydroxybenoyl CoA | cytosol | 6.2.1.27 | WP_046560982.1 | -